Path2Models BMID000000141944: Nicotinate and nicotinamide metabolism
Organism: Magnaporthe oryzae (strain 70-15 / ATCC MYA-4617 / FGSC 8958)
13 reactions and 10 genes.
The model assigns no subsystems; reactions are grouped by the KEGG pathway of their KEGG reaction, so a group may be only a fragment of its pathway. Arrows are two-way because the pipeline did not curate directions.

1. Nicotinate-nucleotide:pyrophosphate phosphoribosyltransferase (carboxylating), EC 2.4.2.19
   2 H(+) + 5-phosphoribosyl diphosphate + quinolinate(2-) <=> diphosphate(3-) + CO(2) + nicotinate beta-D-ribonucleotide  (intracellular)
   Genes: MGG_03028
   KEGG R03348

2. Nicotinate D-ribonucleotide phosphohydrolase, EC 3.1.3.5
   nicotinate beta-D-ribonucleotide + H2O <=> beta-D-ribosylnicotinate + phosphate  (intracellular)
   Genes: MGG_12474
   KEGG R03346

3. ATP:beta-D-ribosylnicotinate 5-phosphotransferase, EC 2.7.1.173
   H(+) + nicotinate beta-D-ribonucleotide + ADP <=> beta-D-ribosylnicotinate + ATP  (intracellular)
   Genes: MGG_01098
   KEGG R03347

4. nicotinate D-ribonucleoside ribohydrolase, EC 3.2.2.3
   H(+) + nicotinate + beta-D-ribose <=> beta-D-ribosylnicotinate + H2O  (intracellular)
   Genes: MGG_05660
   KEGG R10046

5. ATP:nicotinamide-nucleotide adenylyltransferase, EC 2.7.7.1, 2.7.7.18
   H(+) + nicotinate beta-D-ribonucleotide + ATP <=> diphosphate(3-) + deamido-NAD(2-)  (intracellular)
   Genes: MGG_01290
   KEGG R03005

6. Nicotinate D-ribonucleotide:diphosphate phosphoribosyltransferase, EC 2.4.2.11
   H(+) + nicotinate + 5-phosphoribosyl diphosphate <=> diphosphate(3-) + nicotinate beta-D-ribonucleotide  (intracellular)
   Genes: MGG_13497
   KEGG R01724

7. ATP:nicotinamide-nucleotide adenylyltransferase, EC 2.7.7.1, 2.7.7.18
   H(+) + ATP + beta-nicotinamide D-ribonucleotide <=> diphosphate(3-) + NAD(+)  (intracellular)
   Genes: MGG_01290
   KEGG R00137

8. NADPH:NAD+ oxidoreductase, EC 1.6.1.1, 1.6.1.2
   NADPH + NAD(+) <=> NADH(2-) + NADP(+)  (intracellular)
   Genes: MGG_07539
   KEGG R00112

9. ATP:NAD+ 2'-phosphotransferase, EC 2.7.1.23
   H(+) + NADP(+) + ADP <=> ATP + NAD(+)  (intracellular)
   Genes: MGG_07539
   KEGG R00104

10. NAD nucleosidase, mitochondrial, EC 3.2.2.5, 3.2.2.6, 3.5.1.-
   H2O + NAD(+) <=> H(+) + nicotinamide + ADP-D-ribose  (intracellular)
   Genes: MGG_02488 or MGG_04588 or MGG_09320
   KEGG R00102

11. N-ribosylnicotinamide ribohydrolase, EC 3.2.2.1, 3.2.2.3
   H(+) + nicotinamide + beta-D-ribose <=> beta-nicotinamide D-riboside + H2O  (intracellular)
   Genes: MGG_05660
   KEGG R01273

12. Nicotinamide ribonucleotide phosphohydrolase, EC 3.1.3.5
   H2O + beta-nicotinamide D-ribonucleotide <=> beta-nicotinamide D-riboside + phosphate  (intracellular)
   Genes: MGG_12474
   KEGG R02323

13. ATP:N-ribosylnicotinamide 5'-phosphotransferase, EC 2.7.1.22
   H(+) + beta-nicotinamide D-ribonucleotide + ADP <=> beta-nicotinamide D-riboside + ATP  (intracellular)
   Genes: MGG_01098
   KEGG R02324

Genes: MGG_03028, MGG_12474, MGG_01098, MGG_01290, MGG_13497, MGG_07539, MGG_02488, MGG_04588, MGG_09320, MGG_05660